A KEGG organism pathway
Organism: Methylomonas koyamae (Prokaryotes > Bacteria > other Gammaproteobacteria > Methylomonas)
Derived from the reference map by orthology, which does not show that the pathway is active here.

[Reactions]
  Methane => Methanol. Methane + Hydroquinone + Oxygen <=> Methanol + Quinone + H2O (R09518, EC 1.14.18.3). Catalysed by methane monooxygenase subunit A: MKLM6_3758, MKLM6_3997; methane/ammonia monooxygenase subunit B: MKLM6_3759, MKLM6_3996; methane/ammonia monooxygenase subunit C: MKLM6_3760.

Name of this pathway: Methane metabolism - Methylomonas koyamae
KEGG pathway mko00680
Class: Metabolism > Energy metabolism

[Modules complete in this genome]
  Serine biosynthesis, glycerate-3P => serine (M00020)
  Methane oxidation, methanotroph, methane => formaldehyde (M00174)
